Protoporphyrin-IX biosynthesis in Ferrimonas marina

Class: Porphyrin-containing compound metabolism. Proteins placed by automatic annotation (unreviewed entries).

Sub-pathway: 5-aminolevulinate from L-glutamyl-tRNA(Glu)
Step 1 of 2: glutamyl-tRNA reductase (EC 1.2.1.70). Genes: hemA (SAMN02745129_1954, A0A1M5SCB9)
  (S)-4-amino-5-oxopentanoate + tRNA(Glu) + NADP(+) = L-glutamyl-tRNA(Glu) + NADPH + H(+) [RHEA:12344]
Step 2 of 2: glutamate-1-semialdehyde 2,1-aminomutase (EC 5.4.3.8). Genes: hemL (SAMN02745129_3173, A0A1M5X2K4)
  (S)-4-amino-5-oxopentanoate = 5-aminolevulinate [RHEA:14265]

Sub-pathway: coproporphyrinogen-III from 5-aminolevulinate
Step 1 of 4: porphobilinogen synthase (EC 4.2.1.24). Genes: SAMN02745129_3777 (A0A1M5XX89)
  2 5-aminolevulinate = porphobilinogen + 2 H2O + H(+) [RHEA:24064]
Step 2 of 4: hydroxymethylbilane synthase (EC 2.5.1.61). Genes: hemC (SAMN02745129_3601, A0A1M5XQC2)
  4 porphobilinogen + H2O = hydroxymethylbilane + 4 NH4(+) [RHEA:13185]
Step 4 of 4: uroporphyrinogen decarboxylase (EC 4.1.1.37). Genes: hemE (SAMN02745129_3474, A0A1M5XEE3)
  uroporphyrinogen III + 4 H(+) = coproporphyrinogen III + 4 CO2 [RHEA:19865]

Sub-pathway: protoporphyrinogen-IX from coproporphyrinogen-III (AdoMet route)
Step 1 of 1: coproporphyrinogen dehydrogenase (EC 1.3.98.3). Genes: SAMN02745129_3585 (A0A1M5XPH6)
  coproporphyrinogen III + 2 S-adenosyl-L-methionine = protoporphyrinogen IX + 2 5'-deoxyadenosine + 2 L-methionine + 2 CO2 [RHEA:15425]

Sub-pathway: protoporphyrinogen-IX from coproporphyrinogen-III (O2 route)
Step 1 of 1: coproporphyrinogen oxidase (EC 1.3.3.3). Genes: hemF (SAMN02745129_0306, A0A1M5ZH74)
  coproporphyrinogen III + O2 + 2 H(+) = protoporphyrinogen IX + 2 CO2 + 2 H2O [RHEA:18257]

Sub-pathway: protoporphyrin-IX from protoporphyrinogen-IX
Step 1 of 1: protoporphyrinogen IX dehydrogenase (quinone) (EC 1.3.5.3). Genes: hemG (SAMN02745129_0319, A0A1M5ZHS2)
  protoporphyrinogen IX + 3 a menaquinone = protoporphyrin IX + 3 a menaquinol [RHEA:27409]
  protoporphyrinogen IX + 3 a ubiquinone = protoporphyrin IX + 3 a ubiquinol [RHEA:63936]
  protoporphyrinogen IX + 3 a quinone = protoporphyrin IX + 3 a quinol [RHEA:65032]
Step 1 of 1: protoporphyrinogen IX dehydrogenase (quinone) (EC 1.3.5.3). Genes: hemG (SAMN02745129_0317, A0A1M5ZHH6)
  protoporphyrinogen IX + 3 a menaquinone = protoporphyrin IX + 3 a menaquinol [RHEA:27409]
  protoporphyrinogen IX + 3 a quinone = protoporphyrin IX + 3 a quinol [RHEA:65032]
  protoporphyrinogen IX + 3 a ubiquinone = protoporphyrin IX + 3 a ubiquinol [RHEA:63936]
